Oxidative phosphorylation - Ectobacillus sp. JY-23
KEGG pathway ecto00190
Organism: Ectobacillus sp. JY-23 (Prokaryotes > Bacteria > Bacilli > Ectobacillus)
Projected from a reference pathway through KEGG orthologs, so not all of it need apply to this organism.
Class: Metabolism > Energy metabolism

Reactions
- Ubiquinone + NADH + H+ => Ubiquinol + NAD+. Ubiquinone + NADH + H+ + 4 H+ <=> Ubiquinol + NAD+ + 4 H+ (R11945, EC 7.1.1.2). Catalysed by NADH-quinone oxidoreductase subunit B: nuoB (MUG87_11540).

Other genes on the map
- MUG87_11545: NADH-quinone oxidoreductase subunit
- MUG87_11535: NADH-quinone oxidoreductase subunit

Modules complete in this genome
- Cytochrome bc1 complex respiratory unit (M00151)
- Cytochrome c oxidase, prokaryotes (M00155)
- Cytochrome aa3-600 menaquinol oxidase (M00416)
- F-type ATPase, prokaryotes and chloroplasts (M00157)
